AGORA2 Acinetobacter johnsonii ANC 3681: Lysine metabolism
Organism: Acinetobacter johnsonii ANC 3681
15 reactions and 16 genes.

1. Lysine biosynthesis AAA pathway 2/AcetylCoA to Lysine
   N2-Acetyl-L-aminoadipyl-delta-phosphate + NADPH → N2-Acetyl-L-aminoadipate semialdehyde + NADP+ + phosphate  (cytosol)
   Genes: asd [WP_004692521.1] or asd [F946_RS03520]

2. N2-(D-1-carboxylethyl)-L-lysine:NADP+ oxidoreductase (L-lysine-forming)
   H2O + Lysopine + NADP+ ⇌ H+ + L-lysine + NADPH + Pyruvate  (cytosol)
   Genes: proC [F946_RS04200] or proC [WP_004692257.1]

3. Lysine 2,3-aminomutase (EC 5.4.3.2)
   L-lysine ⇌ (3S)-3,6-Diaminohexanoate  (cytosol)
   Genes: epmB [F946_RS06320]

4. Lysine racemase
   L-lysine ⇌ D-lysine  (cytosol)
   Genes: fadB [F946_RS02810] or F946_RS13365

5. 4-hydroxy-tetrahydrodipicolinate synthase
   L-Aspartate 4-semialdehyde + Pyruvate ⇌ 4-hydroxy-tetrahydrodipicolinate + H2O + H+  (cytosol)
   Genes: 1217662.4.390.peg

6. 4-hydroxy-tetrahydrodipicolinate reductase
   4-hydroxy-tetrahydrodipicolinate + H+ + NADH ⇌ H2O + NAD+ + 2,3,4,5-Tetrahydrodipicolinate  (cytosol)
   Genes: 1217662.4.413.peg

7. L,L-diaminopimelate aminotransferase, EC 2.6.1.83
   LL-2,6-Diaminoheptanedioate + 2-Oxoglutarate ⇌ L-glutamate + H2O + H+ + 2,3,4,5-Tetrahydrodipicolinate  (cytosol)
   Genes: 1217662.4.2839.peg

8. succinyldiaminopimelate transaminase, EC 2.6.1.17
   2-Oxoglutarate + N-Succinyl-LL-2,6-diaminoheptanedioate ⇌ L-glutamate + N-Succinyl-2-L-amino-6-oxoheptanedioate  (cytosol)
   Genes: 1217662.4.1144_9.peg

9. tetrahydrodipicolinate succinylase, EC 2.3.1.117
   H2O + Succinyl-CoA + 2,3,4,5-Tetrahydrodipicolinate → CoA + N-Succinyl-2-L-amino-6-oxoheptanedioate  (cytosol)
   Genes: 1217662.4.1369.peg

10. N-acetyl-L,L-diaminopimelate deacetylase, EC 3.5.1.47
   H2O + N6-Acetyl-LL-2,6-diaminoheptanedioate ⇌ LL-2,6-Diaminoheptanedioate + Acetate  (cytosol)
   Genes: 1217662.4.2329_17.peg

11. diaminopimelate epimerase, EC 5.1.1.7
   LL-2,6-Diaminoheptanedioate ⇌ meso-2,6-Diaminoheptanedioate  (cytosol)
   Genes: dapF [WP_004982574.1] or dapF [F946_RS11805]

12. diaminopimelate decarboxylase, EC 4.1.1.20
   meso-2,6-Diaminoheptanedioate + H+ → CO2 + L-lysine  (cytosol)
   Genes: 1217662.4.1226_22.peg or 1217662.4.2619_21.peg

13. HMR 6975, EC 2.1.1.43
   S-Adenosyl-L-methionine + Peptidyl-L-lysine → Protein N6-Methyl-L-Lysine + S-Adenosyl-L-homocysteine  (cytosol)
   Genes: ubiG [F946_RS14350]

14. S-Adenosyl-L-Methionine:Cytochrome-C-L-Lysine N6-Methyltransferase, EC 2.1.1.43
   Protein N6-Methyl-L-Lysine + S-Adenosyl-L-methionine → Protein N6,N6-dimethyl-L-lysine + S-Adenosyl-L-homocysteine  (cytosol)
   Genes: ubiG [F946_RS14350]

15. succinyl-diaminopimelate desuccinylase, EC 3.5.1.18
   H2O + N-Succinyl-LL-2,6-diaminoheptanedioate → LL-2,6-Diaminoheptanedioate + Succinate  (cytosol)
   Genes: 1217662.4.1640.peg

Genes: 1217662.4.2839.peg, 1217662.4.413.peg, 1217662.4.390.peg, asd, proC, 1217662.4.2329_17.peg, 1217662.4.1226_22.peg, 1217662.4.2619_21.peg, dapF, ubiG, epmB, fadB, F946_RS13365, 1217662.4.1640.peg, 1217662.4.1144_9.peg, 1217662.4.1369.peg